Organism: Vaccinium macrocarpon
Source: MapMan bin assignment (PLAZA 5.0)

Genes assigned to this bin (2):
- vmacro09654
- vmacro12089

MapMan bin: Protein modification > phosphorylation > protein aspartate phosphatase superfamily > FCP phosphatase families > subcluster G phosphatase
Identifier: 18.4.26.1.4
Parent bin: Protein modification > phosphorylation > protein aspartate phosphatase superfamily > FCP phosphatase families
